Alanine and Aspartate Metabolism in Fimbriimonas ginsengisoli Gsoil 348
Subsystem of EMBL GEMs Fimbriimonas ginsengisoli Gsoil 348, a genome-scale metabolic model of Fimbriimonas ginsengisoli Gsoil 348. It holds 6 reactions and 6 genes.
The model file names no subsystems; reactions are grouped by the subsystem or pathway that their identifiers have in BiGG, VMH, KEGG or MetaCyc, so a group may be only a fragment of its pathway.

reaction | equation | compartment | EC | gene rule | PMID
Alanine racemase | L-Alanine ⇌ D-Alanine | cytosol | 5.1.1.1 | WP_025228659.1 | -
D-Amino acid dehydrogenase | D-Alanine + FAD + H2O → FADH2 + Ammonium + Pyruvate | cytosol | 1.4.99.1 | WP_025227150.1 | -
L-alanine transaminase | 2-Oxoglutarate + L-Alanine ⇌ L-Glutamate + Pyruvate | cytosol | 2.6.1.2 | WP_025227509.1 | -
Aspartate transaminase | 2-Oxoglutarate + L-Aspartate ⇌ L-Glutamate + Oxaloacetate | cytosol | 2.6.1.1 | WP_084179773.1 | -
L-asparaginase | L-Asparagine + H2O → L-Aspartate + Ammonium | cytosol | 3.5.1.38 | WP_025227441.1 | -
L-aspartate oxidase | L-Aspartate + H2O + O2 → Hydrogen peroxide + Ammonium + Oxaloacetate | cytosol | 1.4.3.2 | WP_038472673.1 | -